A KEGG organism pathway
Organism: Halomonas profundus (Prokaryotes > Bacteria > other Gammaproteobacteria > Halomonas)
Genes are placed on KEGG's reference pathway by orthology. The organism may not use every step.

[Reaction sequence 1 (genes listed for only part of it)]
1) Toluene => Benzyl alcohol. Reaction R02550. No gene is listed for this step.
2) Benzyl alcohol => Benzaldehyde. Benzyl alcohol + NAD+ <=> Benzaldehyde + NADH + H+ (R01763, EC 1.1.1.90). Catalysed by aryl-alcohol dehydrogenase: LMS44_10480.
3) Benzaldehyde => Benzoate. Benzaldehyde + NAD+ + H2O <=> Benzoate + NADH + H+ (R01419, EC 1.2.1.28). Catalysed by benzaldehyde dehydrogenase (NAD): LMS44_22885.

[Further reactions]
  3-Hydroxybenzaldehyde => 3-Hydroxybenzoate. 3-Hydroxybenzaldehyde + NAD+ + H2O <=> 3-Hydroxybenzoate + NADH + H+ (R07667, EC 1.2.1.28). Catalysed by benzaldehyde dehydrogenase (NAD): LMS44_22885.
  4-Hydroxybenzaldehyde => 4-Hydroxybenzoate. 4-Hydroxybenzaldehyde + NAD+ + H2O <=> 4-Hydroxybenzoate + NADH + H+ (R01293, EC 1.2.1.28). Catalysed by benzaldehyde dehydrogenase (NAD): LMS44_22885.
  4-Methylcatechol => 3-Methyl-cis,cis-hexadienedioate. 4-Methylcatechol + Oxygen <=> 3-Methyl-cis,cis-hexadienedioate (R05299, EC 1.13.11.1). Catalysed by catechol 1,2-dioxygenase: catA (LMS44_22880), catA (LMS44_22950).
  3-Methyl-cis,cis-hexadienedioate => 4-Methylmuconolactone. 4-Methylmuconolactone <=> 3-Methyl-cis,cis-hexadienedioate (R05300, EC 5.5.1.1). Catalysed by muconate cycloisomerase: LMS44_22960.
  3-Methyl-cis,cis-hexadienedioate <=> 3-Methylmuconolactone (R09229, EC 5.5.1.1). Catalysed by muconate cycloisomerase: LMS44_22960.

This pathway is Toluene degradation - Halomonas profundus.
KEGG pathway hpro00623
Class: Metabolism > Xenobiotics biodegradation and metabolism
